1,6-anhydro-N-acetylmuramate degradation in Afipia massiliensis

Class: Amino-sugar metabolism. Proteins placed by automatic annotation (unreviewed entries).

Member: anhydro-N-acetylmuramic acid kinase (EC 2.7.1.170). Genes: anmK (YH63_017895, A0A4U6BW78)
  1,6-anhydro-N-acetyl-beta-muramate + ATP + H2O = N-acetyl-D-muramate 6-phosphate + ADP + H(+) [RHEA:24952]
